D-Amino acid metabolism - Microvirga lotononidis
KEGG pathway mld00470
Organism: Microvirga lotononidis (Prokaryotes > Bacteria > Alphaproteobacteria > Microvirga)
Derived from the reference map by orthology, which does not show that the pathway is active here.
Class: Metabolism > Metabolism of other amino acids

Hydroxyproline degradation, trans-4-hydroxy-L-proline => 2-oxoglutarate (module M00948, partly present)
1) Hydroxyproline <=> cis-4-Hydroxy-D-proline (R03296, EC 5.1.1.8). Catalysed by 4-hydroxyproline epimerase: U0023_11740.
2) cis-4-Hydroxy-D-proline => 1-Pyrroline-4-hydroxy-2-carboxylate. Reaction R11428. No gene is listed for this step.
3) 1-Pyrroline-4-hydroxy-2-carboxylate => 2,5-Dioxopentanoate. 1-Pyrroline-4-hydroxy-2-carboxylate + H2O <=> 2,5-Dioxopentanoate + Ammonia (R02280, EC 3.5.4.22). Catalysed by 1-pyrroline-4-hydroxy-2-carboxylate deaminase: U0023_11735.
4) 2,5-Dioxopentanoate => 2-Oxoglutarate. 2,5-Dioxopentanoate + NADP+ + H2O <=> 2-Oxoglutarate + NADPH + H+ (R00264, EC 1.2.1.26). Catalysed by 2,5-dioxopentanoate dehydrogenase: U0023_24130.

Further reactions
  D-Ornithine <=> 5-Amino-2-oxopentanoic acid. D-Ornithine + 2-Oxo acid <=> 5-Amino-2-oxopentanoic acid + D-Amino acid (R02459, EC 2.6.1.21). Catalysed by D-alanine transaminase: U0023_33825, U0023_03305.
  D-Arginine <=> 5-Guanidino-2-oxopentanoate. D-Arginine + 2-Oxo acid <=> 5-Guanidino-2-oxopentanoate + D-Amino acid (R02924, EC 2.6.1.21). Catalysed by D-alanine transaminase: U0023_33825, U0023_03305.
  L-Arginine <=> D-Arginine (R00567, EC 5.1.1.10). Catalysed by amino-acid racemase: U0023_12515.
  L-Alanine <=> D-Alanine (R00401, EC 5.1.1.1). Catalysed by alanine racemase: alr (U0023_20930).
  D-Alanine <=> Pyruvate. D-Alanine + 2-Oxoglutarate <=> Pyruvate + D-Glutamate (R01148, EC 2.6.1.21). Catalysed by D-alanine transaminase: U0023_33825, U0023_03305.
  D-Alanine => D-Alanyl-D-alanine. ATP + 2 D-Alanine <=> ADP + Orthophosphate + D-Alanyl-D-alanine (R01150, EC 6.3.2.4). Catalysed by D-alanine-D-alanine ligase: U0023_00290, U0023_02065.
  D-Alanine <=> Pyruvate. D-Amino acid + Pyruvate <=> 2-Oxo acid + D-Alanine (R01344, EC 2.6.1.21). Catalysed by D-alanine transaminase: U0023_33825, U0023_03305.
  L-Glutamine <=> D-Glutamine (R00579, EC 5.1.1.10). Catalysed by amino-acid racemase: U0023_12515.
  D-Glutamine => D-Glutamate. D-Glutamine + H2O <=> D-Glutamate + Ammonia (R01579, EC 3.5.1.2). Catalysed by phosphoribosylformylglycinamidine synthase subunit PurQ / glutaminase: purQ (U0023_05665).
  D-Glutamate => UDP-N-acetylmuramoyl-L-alanyl-D-glutamate. ATP + UDP-N-acetylmuramoyl-L-alanine + D-Glutamate <=> ADP + Orthophosphate + UDP-N-acetylmuramoyl-L-alanyl-D-glutamate (R02783, EC 6.3.2.9). Catalysed by UDP-N-acetylmuramoylalanine--D-glutamate ligase: murD (U0023_02090).
  N-Acetyl-D-glutamate <=> N-Acetyl-L-glutamate (R13097, EC 5.1.1.25). Catalysed by L-Ala-D/L-Glu epimerase / N-acetyl-D-glutamate racemase: dgcA (U0023_00845).
  L-Glutamate <=> D-Glutamate (R00260, EC 5.1.1.3). Catalysed by glutamate racemase: murI (U0023_17355).
  L-Serine <=> D-Serine (R00589, EC 5.1.1.10). Catalysed by amino-acid racemase: U0023_12515.
  D-Serine <=> Pyruvate. D-Serine <=> Pyruvate + Ammonia (R00221, EC 4.3.1.18). Catalysed by D-serine dehydratase: U0023_32110.
  L-Ornithine <=> D-Ornithine (R00672, EC 5.1.1.10). Catalysed by amino-acid racemase: U0023_12515.
  D-Phenylalanine <=> Phenylpyruvate. D-Phenylalanine + 2-Oxoglutarate <=> Phenylpyruvate + D-Glutamate (R01582, EC 2.6.1.21). Catalysed by D-alanine transaminase: U0023_33825, U0023_03305.
  L-Cysteine <=> D-Cysteine (R00903, EC 5.1.1.10). Catalysed by amino-acid racemase: U0023_12515.
  LL-2,6-Diaminoheptanedioate <=> meso-2,6-Diaminoheptanedioate (R02735, EC 5.1.1.7). Catalysed by diaminopimelate epimerase: dapF (U0023_08550).
  meso-2,6-Diaminoheptanedioate => L-Lysine. meso-2,6-Diaminoheptanedioate <=> L-Lysine + CO2 (R00451, EC 4.1.1.20). Catalysed by diaminopimelate decarboxylase: lysA (U0023_05705).
  L-Lysine <=> D-Lysine (R00460, EC 5.1.1.10). Catalysed by amino-acid racemase: U0023_12515.
  D-Lysine => 6-Amino-2-oxohexanoate. D-Lysine + 2-Oxo acid <=> 6-Amino-2-oxohexanoate + D-Amino acid (R02851, EC 2.6.1.21). Catalysed by D-alanine transaminase: U0023_33825, U0023_03305.
